Pathway: Protein export - Candidatus Marifrigoribacter sp. Uisw_064
KEGG pathway maui03060
Organism: Candidatus Marifrigoribacter sp. Uisw_064 (Prokaryotes > Bacteria > Bacteroidota > Marifrigoribacter)
Derived from the reference map by orthology, which does not show that the pathway is active here.
Only part of this genome's gene assignments is listed here.
Class: Genetic Information Processing > Folding, sorting and degradation

The protein export is the active transport of proteins from the cytoplasm to the exterior of the cell, or to the periplasmic compartment in Gram-negative bacteria. The sec dependent pathway is the general protein export system that transports newly synthesized proteins into or across the cell membrane. The translocation channel is formed from a conserved trimeric membrane protein complex, called the Sec61/SecY complex. The twin-arginine translocation (Tat) pathway is another protein transport system that transports folded proteins in bacteria, archaea, and chloroplasts. Many Tat systems comprise three functionally different membrane proteins, TatA, TatB, and TatC, but TatA and TatE seem to have overlapping functions, with TatA having by far the more important role.

Genes:
- ffs (ABXT64_09015): signal recognition particle 4.5S RNA [K01983]
- secG (ABXT64_07615): preprotein translocase subunit SecG [K03075]
- ftsY (ABXT64_09700): fused signal recognition particle receptor [K03110]
